One subsystem of EMBL GEMs Nitrosospira lacus APG3, a genome-scale metabolic model of Nitrosospira lacus APG3: 3 reactions and 2 genes.
The model file names no subsystems; reactions are grouped by the subsystem or pathway that their identifiers have in BiGG, VMH, KEGG or MetaCyc, so a group may be only a fragment of its pathway.

- H2O + Trans-2-Methylbut-2-enoyl-CoA <=> (S)-3-Hydroxy-2-methylbutyryl-CoA in the cytosol. 2 Methylprop 2 enoyl CoA  2 Methylbut 2 enoyl CoA (EC 4.2.1.17), no gene assigned.
- Nicotinamide adenine dinucleotide + (S)-3-Hydroxy-2-methylbutyryl-CoA <=> H+ + Nicotinamide adenine dinucleotide - reduced + 2-Methyl-3-acetoacetyl-CoA in the cytosol. 3 hydroxyacyl CoA dehydrogenase  2 Methylacetoacetyl CoA (EC 1.1.1.35), encoded by WP_040851542.1.
- Coenzyme A + 2-Methyl-3-acetoacetyl-CoA => Acetyl-CoA + Propanoyl-CoA in the cytosol. 2-Methylacetyl-CoA thiolase (EC 2.3.1.9), encoded by WP_004175589.1.

Subsystem: Valine, leucine and isoleucine degradation